A KEGG organism pathway
Organism: Oppia nitens (Eukaryotes > Animals > other Arthropods > Chelicerates)
Derived from the reference map by orthology, which does not show that the pathway is active here.
Only part of this genome's gene assignments is listed here.

Genes:
- Taf5 (128965436): transcription initiation factor TFIID subunit 5 [K03130]

The pathway described above: Basal transcription factors - Oppia nitens
KEGG pathway ont03022
Class: Genetic Information Processing > Transcription
